Ubiquinone biosynthesis in Actinocatenispora sera NBRC 101916

Genome GCF_018324685.1 (Actinomycetota); 6 of 9 orthologous groups present.

- UbiA, 4-hydroxybenzoate polyprenyltransferase (COG0382; EC 2.5.1.39): Asera_RS03275 (WP_084132774.1, 334 aa), Asera_RS09370 (WP_244844167.1, 286 aa)
- UbiD, 3-polyprenyl-4-hydroxybenzoate decarboxylase catalytic subunit (COG0043; EC 4.1.1.98): Asera_RS03280 (WP_030449497.1, 489 aa)
- UbiX, 3-polyprenyl-4-hydroxybenzoate decarboxylase partner subunit (COG0163; EC 2.5.1.129): Asera_RS03260 (WP_030449501.1, 225 aa)
- UbiH, 2-polyprenyl-6-methoxyphenol hydroxylase (COG0654; EC 1.14.13.240): Asera_RS01385 (WP_030444776.1, 509 aa), Asera_RS01665 (WP_030449899.1, 404 aa), Asera_RS02780 (WP_030446924.1, 414 aa), Asera_RS03795 (WP_051803053.1, 441 aa), Asera_RS04715 (WP_030449210.1, 390 aa), Asera_RS05940 (WP_030445323.1, 533 aa), Asera_RS07490 (WP_051802572.1, 381 aa), Asera_RS09290 (WP_030446540.1, 390 aa), Asera_RS09670 (WP_030446613.1, 381 aa), Asera_RS11740 (WP_030449144.1, 448 aa), Asera_RS12440 (WP_030445787.1, 489 aa), Asera_RS15040 (WP_030448589.1, 517 aa), Asera_RS15530 (WP_030448683.1, 527 aa), Asera_RS17245 (WP_030448294.1, 403 aa), Asera_RS20290 (WP_030444640.1, 517 aa), Asera_RS20425 (WP_030444615.1, 396 aa), Asera_RS20610 (WP_030444578.1, 514 aa), Asera_RS20895 (WP_030444521.1, 396 aa), Asera_RS22850 (WP_030446041.1, 370 aa), Asera_RS22945 (WP_084131391.1, 554 aa), Asera_RS22955 (WP_030446060.1, 406 aa), Asera_RS23200 (WP_051802497.1, 410 aa), Asera_RS23400 (WP_030447347.1, 353 aa), Asera_RS25170 (WP_030446341.1, 507 aa), Asera_RS30600 (WP_084131812.1, 385 aa), Asera_RS31040 (WP_212804771.1, 365 aa), Asera_RS31270 (WP_030447178.1, 297 aa), Asera_RS31325 (WP_030447189.1, 456 aa), Asera_RS31380 (WP_030447200.1, 791 aa)
- AarF, Probable protein kinase of UbiI (COG0661): Asera_RS15035 (WP_212804602.1, 437 aa)
- UbiG, 2-polyprenyl-6-hydroxyphenol methylase (COG2227; EC 2.1.1.222): Asera_RS04420 (WP_084132394.1, 316 aa), Asera_RS06850 (WP_030445500.1, 221 aa), Asera_RS09375 (WP_030446557.1, 265 aa), Asera_RS11950 (WP_030445880.1, 259 aa), Asera_RS12520 (WP_035296181.1, 267 aa), Asera_RS17530 (WP_211255701.1, 206 aa), Asera_RS22765 (WP_035296390.1, 251 aa), Asera_RS25090 (WP_030446325.1, 253 aa), Asera_RS26520 (WP_030444482.1, 265 aa), Asera_RS29410 (WP_051801335.1, 282 aa), Asera_RS31545 (WP_084131861.1, 476 aa), Asera_RS32040 (WP_030449361.1, 235 aa)
Not found in this genome: UbiC (COG3161), COQ7 (COG2941), COQ4 (COG5031)
